Galactose metabolism in Mycobacteroides abscessus ATCC 19977

Class: Carbohydrate metabolism. Proteins placed by automatic annotation (unreviewed entries).

Other members. Genes: MAB_4637 (B1ML61)
